Protein glycosylation in Dothistroma septosporum NZE10

Class: Protein modification. Proteins placed by automatic annotation (unreviewed entries).

Member: UDP-N-acetylglucosamine--dolichyl-phosphate N-acetylglucosaminephosphotransferase (EC 2.7.8.15). Genes: DOTSEDRAFT_75847 (N1PBK4)
  a di-trans,poly-cis-dolichyl phosphate + UDP-N-acetyl-alpha-D-glucosamine = an N-acetyl-alpha-D-glucosaminyl-diphospho-di-trans,poly-cis-dolichol + UMP [RHEA:13289]
Member: dolichyldiphosphatase (EC 3.6.1.43). Genes: DOTSEDRAFT_147397 (N1PXK8)
  a di-trans,poly-cis-dolichyl diphosphate + H2O = a di-trans,poly-cis-dolichyl phosphate + phosphate + H(+) [RHEA:14385]
Member: dolichyl-phosphate-mannose--protein mannosyltransferase (EC 2.4.1.109). Genes: DOTSEDRAFT_69756 (N1PZV9), DOTSEDRAFT_67665 (N1Q236)
  a di-trans,poly-cis-dolichyl beta-D-mannosyl phosphate + L-seryl-[protein] = 3-O-(alpha-D-mannosyl)-L-seryl-[protein] + a di-trans,poly-cis-dolichyl phosphate + H(+) [RHEA:17377]
  a di-trans,poly-cis-dolichyl beta-D-mannosyl phosphate + L-threonyl-[protein] = 3-O-(alpha-D-mannosyl)-L-threonyl-[protein] + a di-trans,poly-cis-dolichyl phosphate + H(+) [RHEA:53396]
Member: dolichyl-phosphate beta-D-mannosyltransferase (EC 2.4.1.83). Genes: DOTSEDRAFT_73746 (N1PJB9)
  a di-trans,poly-cis-dolichyl phosphate + GDP-alpha-D-mannose = a di-trans,poly-cis-dolichyl beta-D-mannosyl phosphate + GDP [RHEA:21184]
Member: dolichyl-diphosphooligosaccharide--protein glycotransferase (EC 2.4.99.18). Genes: DOTSEDRAFT_68209 (N1Q3U1)
  a di-trans,poly-cis-dolichyl diphosphooligosaccharide + L-asparaginyl-[protein] = N(4)-(oligosaccharide-(1->4)-N-acetyl-beta-D-glucosaminyl-(1->4)-N-acetyl-beta-D-glucosaminyl)-L-asparaginyl-[protein] + a di-trans,poly-cis-dolichyl diphosphate + H(+) [RHEA:22980]
Member: GDP-Man:Man2GlcNAc2-PP-dolichol alpha-1,6-mannosyltransferase (EC 2.4.1.257); GDP-Man:Man1GlcNAc2-PP-dolichol alpha-1,3-mannosyltransferase (EC 2.4.1.132). Genes: DOTSEDRAFT_74302 (N1PF55)
  an alpha-D-Man-(1->3)-beta-D-Man-(1->4)-beta-D-GlcNAc-(1->4)-alpha-D-GlcNAc-diphospho-di-trans,poly-cis-dolichol + GDP-alpha-D-mannose = an alpha-D-Man-(1->3)-[alpha-D-Man-(1->6)]-beta-D-Man-(1->4)-beta-D-GlcNAc-(1->4)-alpha-D-GlcNAc-diphospho-di-trans,poly-cis-dolichol + GDP + H(+) [RHEA:29519]
  a beta-D-Man-(1->4)-beta-D-GlcNAc-(1->4)-alpha-D-GlcNAc-diphospho-di-trans,poly-cis-dolichol + GDP-alpha-D-mannose = an alpha-D-Man-(1->3)-beta-D-Man-(1->4)-beta-D-GlcNAc-(1->4)-alpha-D-GlcNAc-diphospho-di-trans,poly-cis-dolichol + GDP + H(+) [RHEA:29515]
Member: GDP-Man:Man3GlcNAc2-PP-dolichol alpha-1,2-mannosyltransferase (EC 2.4.1.131). Genes: DOTSEDRAFT_72119 (N1PQ96)
  an alpha-D-Man-(1->3)-[alpha-D-Man-(1->6)]-beta-D-Man-(1->4)-beta-D-GlcNAc-(1->4)-alpha-D-GlcNAc-diphospho-di-trans,poly-cis-dolichol + 2 GDP-alpha-D-mannose = an alpha-D-Man-(1->2)-alpha-D-Man-(1->2)-alpha-D-Man-(1->3)-[alpha-D-Man-(1->6)]-beta-D-Man-(1->4)-beta-D-GlcNAc-(1->4)-alpha-D-GlcNAc-diphospho-di-trans,poly-cis-dolichol + 2 GDP + 2 H(+) [RHEA:29523]
Member: dolichyl-P-Man:Man5GlcNAc2-PP-dolichol alpha-1,3-mannosyltransferase (EC 2.4.1.258). Genes: DOTSEDRAFT_158146 (N1PIB4)
  an alpha-D-Man-(1->2)-alpha-D-Man-(1->2)-alpha-D-Man-(1->3)-[alpha-D-Man-(1->6)]-beta-D-Man-(1->4)-beta-D-GlcNAc-(1->4)-alpha-D-GlcNAc-diphospho-di-trans,poly-cis-dolichol + a di-trans,poly-cis-dolichyl beta-D-mannosyl phosphate = an alpha-D-Man-(1->2)-alpha-D-Man-(1->2)-alpha-D-Man-(1->3)-[alpha-D-Man-(1->3)-alpha-D-Man-(1->6)]-beta-D-Man-(1->4)-beta-D-GlcNAc-(1->4)-alpha-D-GlcNAc-diphospho-di-trans,poly-cis-dolichol + a di-trans,poly-cis-dolichyl phosphate + H(+) [RHEA:29527]
Member: dolichyl-P-Man:Man7GlcNAc2-PP-dolichol alpha-1,6-mannosyltransferase (EC 2.4.1.260). Genes: DOTSEDRAFT_75789 (N1PC51)
  an alpha-D-Man-(1->2)-alpha-D-Man-(1->2)-alpha-D-Man-(1->3)-[alpha-D-Man-(1->2)-alpha-D-Man-(1->3)-alpha-D-Man-(1->6)]-beta-D-Man-(1->4)-beta-D-GlcNAc-(1->4)-alpha-D-GlcNAc-diphospho-di-trans,poly-cis-dolichol + a di-trans,poly-cis-dolichyl beta-D-mannosyl phosphate = an alpha-D-Man-(1->2)-alpha-D-Man-(1->2)-alpha-D-Man-(1->3)-[alpha-D-Man-(1->2)-alpha-D-Man-(1->3)-[alpha-D-Man-(1->6)]-alpha-D-Man-(1->6)]-beta-D-Man-(1->4)-beta-D-GlcNAc-(1->4)-alpha-D-GlcNAc-diphospho-di-trans,poly-cis-dolichol + a di-trans,poly-cis-dolichyl phosphate + H(+) [RHEA:29535]
Member: dolichyl-P-Glc:Glc2Man9GlcNAc2-PP-dolichol alpha-1,2-glucosyltransferase (EC 2.4.1.256). Genes: DOTSEDRAFT_152185 (N1PN61)
  an alpha-D-Glc-(1->3)-alpha-D-Glc-(1->3)-alpha-D-Man-(1->2)-alpha-D-Man-(1->2)-alpha-D-Man-(1->3)-[alpha-D-Man-(1->2)-alpha-D-Man-(1->3)-[alpha-D-Man-(1->2)-alpha-D-Man-(1->6)]-alpha-D-Man-(1->6)]-beta-D-Man-(1->4)-beta-D-GlcNAc-(1->4)-alpha-D-GlcNAc-diphospho-di-trans,poly-cis-dolichol + a di-trans,poly-cis-dolichyl beta-D-glucosyl phosphate = a alpha-D-Glc-(1->2)-alpha-D-Glc-(1->3)-alpha-D-Glc-(1->3)-alpha-D-Man-(1->2)-alpha-D-Man-(1->2)-alpha-D-Man-(1->3)-[alpha-D-Man-(1->2)-alpha-D-Man-(1->3)-[alpha-D-Man-(1->2)-alpha-D-Man-(1->6)]-alpha-D-Man-(1->6)]-beta-D-Man-(1->4)-beta-D-GlcNAc-(1->4)-alpha-D-GlcNAc-diphospho-di-trans,poly-cis-dolichol + a di-trans,poly-cis-dolichyl phosphate + H(+) [RHEA:29543]
Member: dolichyl-P-Glc:Glc1Man9GlcNAc2-PP-dolichol alpha-1,3-glucosyltransferase (EC 2.4.1.265). Genes: DOTSEDRAFT_71291 (N1PRH1)
  an alpha-D-Glc-(1->3)-alpha-D-Man-(1->2)-alpha-D-Man-(1->2)-alpha-D-Man-(1->3)-[alpha-D-Man-(1->2)-alpha-D-Man-(1->3)-[alpha-D-Man-(1->2)-alpha-D-Man-(1->6)]-alpha-D-Man-(1->6)]-beta-D-Man-(1->4)-beta-D-GlcNAc-(1->4)-alpha-D-GlcNAc-diphospho-di-trans,poly-cis-dolichol + a di-trans,poly-cis-dolichyl beta-D-glucosyl phosphate = an alpha-D-Glc-(1->3)-alpha-D-Glc-(1->3)-alpha-D-Man-(1->2)-alpha-D-Man-(1->2)-alpha-D-Man-(1->3)-[alpha-D-Man-(1->2)-alpha-D-Man-(1->3)-[alpha-D-Man-(1->2)-alpha-D-Man-(1->6)]-alpha-D-Man-(1->6)]-beta-D-Man-(1->4)-beta-D-GlcNAc-(1->4)-alpha-D-GlcNAc-diphospho-di-trans,poly-cis-dolichol + a di-trans,poly-cis-dolichyl phosphate + H(+) [RHEA:31307]
Member: ditrans,polycis-polyprenyl diphosphate synthase [(2E,6E)-farnesyl diphosphate specific] (EC 2.5.1.87). Genes: DOTSEDRAFT_68155 (N1Q3Q3)
  n isopentenyl diphosphate + (2E,6E)-farnesyl diphosphate = a di-trans,poly-cis-polyprenyl diphosphate + n diphosphate [RHEA:53008]
Member: dolichyl-phosphate-mannose--protein mannosyltransferase (EC 2.4.1.109). Genes: DOTSEDRAFT_75557 (M2XHG8)
  a di-trans,poly-cis-dolichyl beta-D-mannosyl phosphate + L-threonyl-[protein] = 3-O-(alpha-D-mannosyl)-L-threonyl-[protein] + a di-trans,poly-cis-dolichyl phosphate + H(+) [RHEA:53396]
  a di-trans,poly-cis-dolichyl beta-D-mannosyl phosphate + L-seryl-[protein] = 3-O-(alpha-D-mannosyl)-L-seryl-[protein] + a di-trans,poly-cis-dolichyl phosphate + H(+) [RHEA:17377]
Member: mannosyl-oligosaccharide 1,2-alpha-mannosidase (EC 3.2.1.113). Genes: DOTSEDRAFT_74306 (N1PDQ2), DOTSEDRAFT_48591 (N1PDR3), DOTSEDRAFT_135827 (N1PHW3)
  N(4)-(alpha-D-Man-(1->2)-alpha-D-Man-(1->2)-alpha-D-Man-(1->3)-[alpha-D-Man-(1->2)-alpha-D-Man-(1->3)-[alpha-D-Man-(1->2)-alpha-D-Man-(1->6)]-alpha-D-Man-(1->6)]-beta-D-Man-(1->4)-beta-D-GlcNAc-(1->4)-beta-D-GlcNAc)-L-asparaginyl-[protein] (N-glucan mannose isomer 9A1,2,3B1,2,3) + 4 H2O = N(4)-(alpha-D-Man-(1->3)-[alpha-D-Man-(1->3)-[alpha-D-Man-(1->6)]-alpha-D-Man-(1->6)]-beta-D-Man-(1->4)-beta-D-GlcNAc-(1->4)-beta-D-GlcNAc)-L-asparaginyl-[protein] (N-glucan mannose isomer 5A1,2) + 4 beta-D-mannose [RHEA:56008]
  N(4)-(alpha-D-Man-(1->2)-alpha-D-Man-(1->2)-alpha-D-Man-(1->3)-[alpha-D-Man-(1->3)-[alpha-D-Man-(1->2)-alpha-D-Man-(1->6)]-alpha-D-Man-(1->6)]-beta-D-Man-(1->4)-beta-D-GlcNAc-(1->4)-beta-D-GlcNAc)-L-asparaginyl-[protein] (N-glucan mannose isomer 8A1,2,3B1,3) + 3 H2O = N(4)-(alpha-D-Man-(1->3)-[alpha-D-Man-(1->3)-[alpha-D-Man-(1->6)]-alpha-D-Man-(1->6)]-beta-D-Man-(1->4)-beta-D-GlcNAc-(1->4)-beta-D-GlcNAc)-L-asparaginyl-[protein] (N-glucan mannose isomer 5A1,2) + 3 beta-D-mannose [RHEA:56028]
Member: mannosyl-oligosaccharide 1,2-alpha-mannosidase (EC 3.2.1.113). Genes: DOTSEDRAFT_139435 (M2YKB5)
  N(4)-(alpha-D-Man-(1->2)-alpha-D-Man-(1->2)-alpha-D-Man-(1->3)-[alpha-D-Man-(1->3)-[alpha-D-Man-(1->2)-alpha-D-Man-(1->6)]-alpha-D-Man-(1->6)]-beta-D-Man-(1->4)-beta-D-GlcNAc-(1->4)-beta-D-GlcNAc)-L-asparaginyl-[protein] (N-glucan mannose isomer 8A1,2,3B1,3) + 3 H2O = N(4)-(alpha-D-Man-(1->3)-[alpha-D-Man-(1->3)-[alpha-D-Man-(1->6)]-alpha-D-Man-(1->6)]-beta-D-Man-(1->4)-beta-D-GlcNAc-(1->4)-beta-D-GlcNAc)-L-asparaginyl-[protein] (N-glucan mannose isomer 5A1,2) + 3 beta-D-mannose [RHEA:56028]
  N(4)-(alpha-D-Man-(1->2)-alpha-D-Man-(1->2)-alpha-D-Man-(1->3)-[alpha-D-Man-(1->2)-alpha-D-Man-(1->3)-[alpha-D-Man-(1->2)-alpha-D-Man-(1->6)]-alpha-D-Man-(1->6)]-beta-D-Man-(1->4)-beta-D-GlcNAc-(1->4)-beta-D-GlcNAc)-L-asparaginyl-[protein] (N-glucan mannose isomer 9A1,2,3B1,2,3) + 4 H2O = N(4)-(alpha-D-Man-(1->3)-[alpha-D-Man-(1->3)-[alpha-D-Man-(1->6)]-alpha-D-Man-(1->6)]-beta-D-Man-(1->4)-beta-D-GlcNAc-(1->4)-beta-D-GlcNAc)-L-asparaginyl-[protein] (N-glucan mannose isomer 5A1,2) + 4 beta-D-mannose [RHEA:56008]
Member: polyprenal reductase (EC 1.3.1.94). Genes: DOTSEDRAFT_141569 (N1Q1H1)
  a di-trans,poly-cis-dolichal + NADP(+) = a di-trans,poly-cis-polyprenal + NADPH + H(+) [RHEA:80727]
Other members. Genes: DOTSEDRAFT_75758 (N1PBH3), DOTSEDRAFT_137759 (N1PFG7), DOTSEDRAFT_89598 (N1PHN3), DOTSEDRAFT_81171 (N1PIM2), DOTSEDRAFT_73166 (N1PIQ1), DOTSEDRAFT_156628 (N1PK19), DOTSEDRAFT_62040 (N1PQ60), DOTSEDRAFT_171114 (N1PTC5), DOTSEDRAFT_70744 (N1PTV9), DOTSEDRAFT_51488 (N1PXM9), DOTSEDRAFT_67675 (N1Q2L6), DOTSEDRAFT_145148 (N1Q3S4), DOTSEDRAFT_20030 (N1Q4A5)
